# Phosphotransferase system (PTS) - Taylorella equigenitalis 14/56
KEGG pathway teg02060
Organism: Taylorella equigenitalis 14/56 (Prokaryotes > Bacteria > Betaproteobacteria > Taylorella)
Genes are placed on KEGG's reference pathway by orthology. The organism may not use every step.
Class: Environmental Information Processing > Membrane transport

## Interactions and regulation (reference wiring, genes placed by orthology)
- Key: -> activation, -| inhibition, => induced expression, =| repressed expression, --- binding, -+- dissociation, ..> indirect effect, -/- lost interaction, ... state change.
- ptsI -> ptsH (phosphorylation)
- ptsH -> KUK_0212 [manXa] (phosphorylation)
- KUK_0212 [manXa] is linked to D-Mannose 6-phosphate (relation type not given)
- D-Mannose is linked to KUK_0212 [manXa] (relation type not given)
- Nitrogen is linked to ptsN (relation type not given)

## Genes
- ptsI (KUK_0214): phosphoenolpyruvate-protein phosphotransferase [K08483; EC 2.7.3.9]
- ptsH (KUK_0213): phosphocarrier protein HPr [K02784]
- KUK_0212: PTS system IIa component [K02793; EC 2.7.1.191]
- ptsN (KUK_1214): nitrogen regulatory IIa protein [K02806; EC 2.7.1.-]
